(S)-3-hydroxy-3-methylglutaryl-CoA degradation in Friedmanniomyces simplex

Class: Metabolic intermediate metabolism. Proteins placed by automatic annotation (unreviewed entries).

Sub-pathway: acetoacetate from (S)-3-hydroxy-3-methylglutaryl-CoA
Step 1 of 1: hydroxymethylglutaryl-CoA lyase (EC 4.1.3.4). Genes: B0A55_07539 (A0A4U0X3P6)
  (3S)-3-hydroxy-3-methylglutaryl-CoA = acetoacetate + acetyl-CoA [RHEA:24404]
